A KEGG organism pathway
Organism: Aptenodytes forsteri (emperor penguin) (Eukaryotes > Animals > Birds > other Neoaves)
Projected from a reference pathway through KEGG orthologs, so not all of it need apply to this organism.
Only part of this genome's gene assignments is listed here.

Reaction sequence 1:
1. Lactosylceramide => GM3. CMP-N-acetylneuraminate + Lactosylceramide <=> CMP + GM3 (R05937, EC 2.4.3.9). Catalysed by lactosylceramide alpha-2,3-sialyltransferase (sialyltransferase 9): ST3GAL5 (103907242).
2. GM3 => GD3. CMP-N-acetylneuraminate + GM3 <=> CMP + GD3 (R05940, EC 2.4.3.8). Catalysed by alpha-N-acetylneuraminate alpha-2,8-sialyltransferase (sialyltransferase 8A): ST8SIA1 (103898734).
3. GD3 => GT3. CMP-N-acetylneuraminate + GD3 <=> CMP + GT3 (R05947, EC 2.4.3.8). Catalysed by alpha-N-acetyl-neuraminate alpha-2,8-sialyltransferase (sialyltransferase 8E): ST8SIA5 (103898208); alpha-N-acetylneuraminate alpha-2,8-sialyltransferase (sialyltransferase 8A): ST8SIA1.

Further reactions:
  Asialo-GM1 => GM1b. CMP-N-acetylneuraminate + Asialo-GM1 <=> CMP + GM1b (R05957, EC 2.4.3.2). Catalysed by beta-galactoside alpha-2,3-sialyltransferase (sialyltransferase 4A): ST3GAL1 (103894562); beta-galactoside alpha-2,3-sialyltransferase (sialyltransferase 4B): ST3GAL2 (103908471).
  GM1b => GD1c. CMP-N-acetylneuraminate + GM1b <=> CMP + GD1c (R05958). Catalysed by alpha-N-acetyl-neuraminate alpha-2,8-sialyltransferase (sialyltransferase 8E): ST8SIA5.
  GM1b => GD1a. CMP-N-acetylneuraminate + GM1b <=> CMP + GD1a (R05959, EC 2.4.3.7). Catalysed by N-acetylgalactosaminide alpha-2,6-sialyltransferase (sialyltransferase 7C): ST6GALNAC3 (103905686); N-acetylgalactosaminide alpha-2,6-sialyltransferase (sialyltransferase 7D): ST6GALNAC4 (103905277); N-acetylgalactosaminide alpha-2,6-sialyltransferase (sialyltransferase 7E): ST6GALNAC5 (103905560); N-acetylgalactosaminide alpha-2,6-sialyltransferase (sialyltransferase 7F): ST6GALNAC6 (103905344).
  GM1 => GD1a. CMP-N-acetylneuraminate + GM1 <=> CMP + GD1a (R05942, EC 2.4.3.2). Catalysed by beta-galactoside alpha-2,3-sialyltransferase (sialyltransferase 4A): ST3GAL1; beta-galactoside alpha-2,3-sialyltransferase (sialyltransferase 4B): ST3GAL2.
  GD1a => GT1a. CMP-N-acetylneuraminate + GD1a <=> CMP + GT1a (R05943, EC 2.4.3.-). Catalysed by alpha-N-acetyl-neuraminate alpha-2,8-sialyltransferase (sialyltransferase 8E): ST8SIA5.
  GD1a => GT1aalpha. CMP-N-acetylneuraminate + GD1a <=> CMP + GT1aalpha (R05945). Catalysed by N-acetylgalactosaminide alpha-2,6-sialyltransferase (sialyltransferase 7F): ST6GALNAC6.
  GM1 => GM2. GM1 + H2O <=> GM2 + D-Galactose (R06010, EC 3.2.1.23). Catalysed by beta-galactosidase: GLB1 (103908126).
  GM2 => GM3. GM2 + H2O <=> GM3 + N-Acetyl-D-galactosamine (R06004, EC 3.2.1.52). Catalysed by hexosaminidase: HEXA (103898624), HEXB (103899464).
  GD1b => GT1b. CMP-N-acetylneuraminate + GD1b <=> CMP + GT1b (R05949, EC 2.4.3.2). Catalysed by beta-galactoside alpha-2,3-sialyltransferase (sialyltransferase 4A): ST3GAL1; beta-galactoside alpha-2,3-sialyltransferase (sialyltransferase 4B): ST3GAL2.
  GT1b => GQ1b. CMP-N-acetylneuraminate + GT1b <=> CMP + GQ1b (R05950, EC 2.4.99.-). Catalysed by alpha-N-acetyl-neuraminate alpha-2,8-sialyltransferase (sialyltransferase 8E): ST8SIA5.
  GT1b => GQ1balpha. CMP-N-acetylneuraminate + GT1b <=> CMP + GQ1balpha (R05951). Catalysed by N-acetylgalactosaminide alpha-2,6-sialyltransferase (sialyltransferase 7F): ST6GALNAC6.

Other genes on the map:
  SLC33A1 (103899118): MFS transporter, PAT family, solute carrier family 33 (acetyl-CoA transportor), member 1 [K03372; EC 2.3.1.-]

Name of this pathway: Glycosphingolipid biosynthesis - ganglio series - Aptenodytes forsteri (emperor penguin)
KEGG pathway afor00604
Class: Metabolism > Glycan biosynthesis and metabolism

Modules complete in this genome:
  Glycosphingolipid biosynthesis, ganglio series, LacCer => GT3 (M00069)
